Glyoxylate cycle in Roseateles chitinivorans

Class: Carbohydrate metabolism. Proteins placed by automatic annotation (unreviewed entries).

Sub-pathway: (S)-malate from isocitrate
Step 2 of 2: malate synthase (EC 2.3.3.9). Genes: glcB (CS062_06860, A0A2G9CC97)
  glyoxylate + acetyl-CoA + H2O = (S)-malate + CoA + H(+) [RHEA:18181]
